L-homocysteine biosynthesis in Penicillium rubens Wisconsin 54-1255

Class: Amino-acid biosynthesis. Proteins placed by automatic annotation (unreviewed entries).

Sub-pathway: L-homocysteine from S-adenosyl-L-homocysteine
Step 1 of 1: adenosylhomocysteinase (EC 3.13.2.1). Genes: Pc16g05080 (B6H9B6)
  S-adenosyl-L-homocysteine + H2O = L-homocysteine + adenosine [RHEA:21708]
